EMBL GEMs Niveispirillum irakense DSM 11586: Transport
Organism: Niveispirillum irakense DSM 11586
67 reactions and 51 genes.
The model file names no subsystems; reactions are grouped by the subsystem or pathway that their identifiers have in BiGG, VMH, KEGG or MetaCyc, so a group may be only a fragment of its pathway.

- H+ [extracellular space] + 2 Hydroxymethyl phenol [extracellular space] <-> H+ [cytosol] + 2 Hydroxymethyl phenol [cytosol]. 2  hydroxymethyl phenol transport inout via proton symport, no gene assigned.
- H+ [extracellular space] + 2-Phosphoglycolate [extracellular space] <-> 2-Phosphoglycolate [cytosol] + H+ [cytosol]. 2 Phosphoglycolate transport inout via proton symport, no gene assigned.
- 3'-AMP [extracellular space] + H+ [extracellular space] <-> H+ [cytosol] + 3'-AMP [cytosol]. 3  AMP transport inout via proton symport, no gene assigned.
- 3'-cmp [extracellular space] + H+ [extracellular space] <-> H+ [cytosol] + 3'-cmp [cytosol]. 3  CMP transport in via proton symport, no gene assigned.
- 3'-GMP [extracellular space] + H+ [extracellular space] <-> H+ [cytosol] + 3'-GMP [cytosol]. Guanosine 3  phsophate transport inout via proton symport, no gene assigned.
- 3'-UMP [extracellular space] + H+ [extracellular space] <-> H+ [cytosol] + 3'-UMP [cytosol]. 3  UMP transport in via proton symport, no gene assigned.
- 4-Hydroxy-L-threonine [extracellular space] <-> 4-Hydroxy-L-threonine [periplasm]. 4-hydroxy-L-threonine transport, encoded by WP_035707153.1.
- ATP [cytosol] + H2O [cytosol] + L-Arabinose [extracellular space] -> ADP [cytosol] + L-Arabinose [cytosol] + H+ [cytosol] + Phosphate [cytosol]. L-arabinose transport via ABC system (EC 3.6.3.17), encoded by WP_029012570.1 and WP_051329988.1 and WP_084437809.1.
- L-Arabinose [extracellular space] + H+ [extracellular space] <-> L-Arabinose [cytosol] + H+ [cytosol]. L-arabinose transport via proton symport, encoded by WP_051330049.1.
- Cadmium [cytosol] + H+ [extracellular space] + Potassium [extracellular space] -> H+ [cytosol] + Potassium [cytosol] + Cadmium [extracellular space]. Cadminum transport out via antiport, no gene assigned.
- Phosphoenolpyruvate [cytosol] + Cellobiose [extracellular space] -> Pyruvate [periplasm] + 6pgg c [cytosol]. Cellobiose transport via PEP:Pyr PTS, no gene assigned.
- Citrate [extracellular space] + H+ [extracellular space] + Magnesium [extracellular space] -> Citrate [cytosol] + H+ [cytosol] + Magnesium [cytosol]. Citrate transport in via Mg complex, encoded by WP_084438136.1.
- Citrate [extracellular space] + H+ [extracellular space] + Mn2+ [extracellular space] -> Citrate [cytosol] + H+ [cytosol] + Mn2+ [cytosol]. Citrate transport in via Mn complex, encoded by WP_084438136.1.
- Citrate [extracellular space] + H+ [extracellular space] + Nickel [extracellular space] -> Citrate [cytosol] + H+ [cytosol] + Nickel [cytosol]. Citrate transport in via Ni complex, encoded by WP_084438136.1.
- Citrate [extracellular space] + Co2+ [extracellular space] + H+ [extracellular space] -> Citrate [cytosol] + Co2+ [cytosol] + H+ [cytosol]. Citrate transport in via Co complex, encoded by WP_084438136.1.
- Calcium [extracellular space] + Citrate [extracellular space] + H+ [extracellular space] -> Calcium [cytosol] + Citrate [cytosol] + H+ [cytosol]. Citrate transport in via Ca complex, encoded by WP_084438136.1.
- Citrate [extracellular space] + H+ [extracellular space] + Zinc [extracellular space] -> Citrate [cytosol] + H+ [cytosol] + Zinc [cytosol]. Citrate transport in via Zn complex, encoded by WP_084438136.1.
- H+ [extracellular space] + Chromate [cytosol] -> H+ [cytosol] + Chromate [extracellular space]. Chromate transport out via proton antiport, encoded by WP_051330340.1.
- Cytosine [extracellular space] + H+ [extracellular space] -> Cytosine [cytosol] + H+ [cytosol]. Cytosine transport in via proton symport, encoded by WP_029014941.1.
- ATP [cytosol] + Cu2+ [cytosol] + H2O [cytosol] -> ADP [cytosol] + H+ [cytosol] + Phosphate [cytosol] + Cu2+ [extracellular space]. Copper export via ATPase (EC 3.6.3.4), encoded by WP_051330633.1.
- H+ [extracellular space] + Diacetyl [cytosol] -> H+ [cytosol] + Diacetyl [extracellular space]. Diacetyl transport out via proton antiport, no gene assigned.
- H+ [extracellular space] + Dextrin [extracellular space] -> H+ [cytosol] + Dextrin [cytosol]. Dextrin transport in via proton symport, no gene assigned.
- 1-deoxy-D-xylulose [extracellular space] <-> 1-deoxy-D-xylulose [periplasm]. 1-deoxy-d-xyluose transport, encoded by WP_035707153.1.
- ATP [cytosol] + H2O [cytosol] + Fe2+ [extracellular space] -> ADP [cytosol] + Fe2+ [cytosol] + H+ [cytosol] + Phosphate [cytosol]. Iron (II) transport via ABC system, encoded by WP_029012149.1 or WP_084438217.1 or (WP_029013293.1 and WP_035707008.1).
- ATP [cytosol] + H2O [cytosol] + Fe3+ [extracellular space] -> ADP [cytosol] + Fe3+ [cytosol] + H+ [cytosol] + Phosphate [cytosol]. Iron (III) transport via ABC system (EC 3.6.3.30), encoded by WP_029013293.1 and WP_035707008.1.
- Phosphoenolpyruvate [cytosol] + D-Fructose [extracellular space] -> D-Fructose 1-phosphate [cytosol] + Pyruvate [cytosol]. D-fructose transport via PEP:Pyr PTS, encoded by WP_029011988.1.
- D-Fructose [periplasm] + H+ [periplasm] -> D-Fructose [cytosol] + H+ [cytosol]. D-fructose transport in via proton symport (periplasm), encoded by WP_084437968.1.
- D-Galactonate [extracellular space] + H+ [extracellular space] <-> D-Galactonate [cytosol] + H+ [cytosol]. D-galactonate transport via proton symport, reversible, encoded by WP_051329884.1.
- D-Galactose [extracellular space] + H+ [extracellular space] -> D-Galactose [cytosol] + H+ [cytosol]. D galactose transport in via proton symport, encoded by WP_035705528.1.
- Phosphoenolpyruvate [cytosol] + Galactitol [extracellular space] -> Galactitol 1-phosphate [cytosol] + Pyruvate [cytosol]. Galactitol transport via PEP:Pyr PTS, no gene assigned.
- D-Galacturonate [extracellular space] + H+ [extracellular space] <-> D-Galacturonate [cytosol] + H+ [cytosol]. D-galacturonate transport via proton symport, reversible, encoded by WP_029014476.1 or WP_051329718.1.
- D-Gluconate [extracellular space] + H+ [extracellular space] <-> D-Gluconate [cytosol] + H+ [cytosol]. D-gluconate transport via proton symport, reversible, no gene assigned.
- D-Glucuronate [extracellular space] + H+ [extracellular space] <-> D-Glucuronate [cytosol] + H+ [cytosol]. D-glucuronate transport via proton symport, reversible, encoded by WP_029014476.1 or WP_051329718.1.
- ATP [cytosol] + H2O [cytosol] + Beta-1,3/1,4-glucan (Barley, n=6, Glc beta1->3,4 Glc) [extracellular space] -> ADP [cytosol] + H+ [cytosol] + Phosphate [cytosol] + Beta-1,3/1,4-glucan (Barley, n=6, Glc beta1->3,4 Glc) [cytosol]. Glucan transport via ATP transporter, no gene assigned.
- ATP [cytosol] + H2O [cytosol] + Beta-1,3/1,4-glucan (Barley, n=4, Glc beta1->3,4 Glc) [extracellular space] -> ADP [cytosol] + H+ [cytosol] + Phosphate [cytosol] + Beta-1,3/1,4-glucan (Barley, n=4, Glc beta1->3,4 Glc) [cytosol]. Glucan transport via ATP transporter, no gene assigned.
- ATP [cytosol] + H2O [cytosol] + Glycine [periplasm] -> ADP [cytosol] + Glycine [cytosol] + H+ [cytosol] + Phosphate [cytosol]. Glycine transport via ABC system, encoded by WP_029014551.1 and WP_029014552.1 and WP_029014553.1 and WP_029014555.1.
- Glycine betaine [extracellular space] + H+ [extracellular space] <-> Glycine betaine [cytosol] + H+ [cytosol]. Glycine betaine transport via proton symport, reversible, no gene assigned.
- H+ [periplasm] + Hexadecanoate (n-C16:0) [periplasm] -> H+ [cytosol] + Hexadecanoate (n-C16:0) [cytosol]. Hexadecanoate transport via proton symport, encoded by WP_029011549.1 or WP_051330418.1.
- ATP [cytosol] + H2O [cytosol] + Hexanesulfonate [extracellular space] -> ADP [cytosol] + H+ [cytosol] + Phosphate [cytosol] + Hexanesulfonate [cytosol]. Hexanesulfonate transport via ABC system, no gene assigned.
- H+ [extracellular space] + Magnesium [extracellular space] + Isocitrate [extracellular space] -> H+ [cytosol] + Isocitrate [cytosol] + Magnesium [cytosol]. Isocitrate transport in via Mg complex, encoded by WP_084438136.1.
- ATP [cytosol] + H2O [cytosol] + Potassium [extracellular space] -> ADP [cytosol] + H+ [cytosol] + Potassium [cytosol] + Phosphate [cytosol]. Potassium ABC transporter (EC 3.6.3.12), encoded by WP_029015103.1 and WP_029015104.1 and WP_029015105.1.
- Potassium [extracellular space] -> Potassium [cytosol]. Potassium transport via uniport (facilitated diffusion), encoded by WP_029011605.1.
- ATP [cytosol] + H2O [cytosol] + Lactose [extracellular space] -> ADP [cytosol] + H+ [cytosol] + Lactose [cytosol] + Phosphate [cytosol]. Lactose transport via ABC system (import), encoded by WP_029013587.1 and WP_035707155.1 and WP_035707157.1.
- ATP [cytosol] + H2O [cytosol] + Laminaribiose [extracellular space] -> ADP [cytosol] + H+ [cytosol] + Phosphate [cytosol] + Laminaribiose [cytosol]. Laminoribiose transport via ABC-transporter, no gene assigned.
- L-Lysine [cytosol] + H+ [extracellular space] -> H+ [cytosol] + L-Lysine [extracellular space]. L lysine transport out via proton antiport reversible, encoded by WP_029014816.1.
- ATP [cytosol] + H2O [cytosol] + Maltoheptaose [extracellular space] -> ADP [cytosol] + H+ [cytosol] + Maltoheptaose [cytosol] + Phosphate [cytosol]. MALTHPabc, no gene assigned.
- ATP [cytosol] + H2O [cytosol] + Maltohexaose [extracellular space] -> ADP [cytosol] + H+ [cytosol] + Maltohexaose [cytosol] + Phosphate [cytosol]. Maltohexaose transport via ABC system, no gene assigned.
- H+ [periplasm] + L-Malate [periplasm] <-> H+ [cytosol] + L-Malate [cytosol]. Malate transport via diffusion (periplasm to cytosol), no gene assigned.
- H+ [extracellular space] + D-Mannose 1-phosphate [extracellular space] <-> H+ [cytosol] + D-Mannose 1-phosphate [cytosol]. MAN1P transport inout via proton symport, no gene assigned.
- ATP [cytosol] + H2O [cytosol] + Mannotetraose [extracellular space] -> ADP [cytosol] + H+ [cytosol] + Phosphate [cytosol] + Mannotetraose [cytosol]. Mannotetraose transport via ABC transporter, no gene assigned.
- ATP [cytosol] + H2O [cytosol] + L-Methionine [extracellular space] -> ADP [cytosol] + H+ [cytosol] + L-Methionine [cytosol] + Phosphate [cytosol]. L-methionine transport via ABC system, encoded by WP_029012829.1 and WP_029012830.1 and WP_035706136.1.
- Magnesium [extracellular space] -> Magnesium [cytosol]. Magnesium transport in/out via permease (no H+), encoded by WP_029014361.1.
- ATP [cytosol] + H2O [cytosol] + Mn2+ [extracellular space] -> ADP [cytosol] + H+ [cytosol] + Mn2+ [cytosol] + Phosphate [cytosol]. Manganese transport via ABC system (EC 3.6.3.35), encoded by WP_035705320.1 and WP_035705321.1 and WP_051329845.1 and WP_051329964.1.
- H+ [periplasm] + Ammonium [periplasm] -> H+ [cytosol] + Ammonium [cytosol]. Ammonia ireversible transport (periplasm), encoded by WP_051330313.1.
- H+ [extracellular space] + Nitrate [extracellular space] -> H+ [cytosol] + Nitrate [cytosol]. Nitrate transport in via proton symport, no gene assigned.
- H+ [periplasm] + Octadecanoate (n-C18:0) [periplasm] -> H+ [cytosol] + Octadecanoate (n-C18:0) [cytosol]. Octadecanoate transport via proton symport, encoded by WP_084438238.1.
- H+ [periplasm] + Octadecenoate (n-C18:1) [periplasm] -> H+ [cytosol] + Octadecenoate (n-C18:1) [cytosol]. Octadecenoate transport via proton symport, encoded by WP_084438238.1.
- Phthiocerol dimycocerosate A (Mtb) [cytosol] -> Phthiocerol dimycocerosate A (Mtb) [extracellular space]. Pdima translocase, no gene assigned.
- ATP [cytosol] + H2O [cytosol] + Phosphate [extracellular space] -> ADP [cytosol] + H+ [cytosol] + 2 Phosphate [cytosol]. Phosphate transport via ABC system (EC 3.6.3.27), encoded by WP_029013959.1.
- ATP [cytosol] + H2O [cytosol] + Putrescine [extracellular space] -> ADP [cytosol] + H+ [cytosol] + Phosphate [cytosol] + Putrescine [cytosol]. Putrescine transport via ABC system (EC 3.6.3.31), encoded by WP_029014694.1 and WP_029014695.1 and WP_029014696.1 and WP_029014697.1.
- H+ [extracellular space] + Sulfate [extracellular space] -> H+ [cytosol] + Sulfate [cytosol]. Sulfate transport in via proton symport, encoded by WP_029015061.1 or WP_051330264.1.
- ATP [cytosol] + H2O [cytosol] + Spermidine [extracellular space] -> ADP [cytosol] + H+ [cytosol] + Phosphate [cytosol] + Spermidine [cytosol]. Spermidine transport via ABC system (EC 3.6.3.31), no gene assigned.
- Sulfur [extracellular space] <-> Sulfur [cytosol]. Sulfur diffusion, spontaneous (no gene).
- H+ [extracellular space] + Xanthine [extracellular space] -> H+ [cytosol] + Xanthine [cytosol]. Xanthine transport in via proton symport, encoded by WP_029012119.1.
- ATP [cytosol] + H2O [cytosol] + Xylotriose [extracellular space] -> ADP [cytosol] + H+ [cytosol] + Phosphate [cytosol] + Xylotriose [cytosol]. Xylotriose ABC transport, no gene assigned.
- ATP [cytosol] + H2O [cytosol] + Xylan (4 backbone units, 1 glcur side chain) [extracellular space] -> ADP [cytosol] + H+ [cytosol] + Phosphate [cytosol] + Xylan (4 backbone units, 1 glcur side chain) [cytosol]. Oligo-xylan ABC transport, no gene assigned.
- ATP [cytosol] + H2O [cytosol] + Xylobiose [extracellular space] -> ADP [cytosol] + H+ [cytosol] + Phosphate [cytosol] + Xylobiose [cytosol]. Xylobiose ABC transport, no gene assigned.

Genes: WP_035707153.1, WP_029012570.1, WP_051329988.1, WP_084437809.1, WP_051330049.1, WP_084438136.1, WP_051330340.1, WP_029014941.1, WP_051330633.1, WP_029012149.1, WP_084438217.1, WP_029013293.1, WP_035707008.1, WP_029011988.1, WP_084437968.1, WP_051329884.1, WP_035705528.1, WP_029014476.1, WP_051329718.1, WP_029014551.1, WP_029014552.1, WP_029014553.1, WP_029014555.1, WP_029011549.1, WP_051330418.1, WP_029015103.1, WP_029015104.1, WP_029015105.1, WP_029011605.1, WP_029013587.1, WP_035707155.1, WP_035707157.1, WP_029014816.1, WP_029012829.1, WP_029012830.1, WP_035706136.1, WP_029014361.1, WP_035705320.1, WP_035705321.1, WP_051329845.1, WP_051329964.1, WP_051330313.1, WP_084438238.1, WP_029013959.1, WP_029014694.1, WP_029014695.1, WP_029014696.1, WP_029014697.1, WP_029015061.1, WP_051330264.1, WP_029012119.1